# Homologous recombination - Candidatus Pantoea soli
KEGG pathway pdis03440
Organism: Candidatus Pantoea soli (Prokaryotes > Bacteria > Enterobacteria > Pantoea)
Genes are placed on KEGG's reference pathway by orthology. The organism may not use every step.
Class: Genetic Information Processing > Replication and repair

Homologous recombination (HR) is essential for the accurate repair of DNA double-strand breaks (DSBs), potentially lethal lesions. HR takes place in the late S-G2 phase of the cell cycle and involves the generation of a single-stranded region of DNA, followed by strand invasion, formation of a Holliday junction, DNA synthesis using the intact strand as a template, branch migration and resolution. It is investigated that RecA/Rad51 family proteins play a central role. The breast cancer susceptibility protein Brca2 and the RecQ helicase BLM (Bloom syndrome mutated) are tumor suppressors that maintain genome integrity, at least in part, through HR.

Genes:
  recJ (D8B20_13955): single-stranded-DNA-specific exonuclease RecJ [K07462; EC 3.1.-.-]
  D8B20_01500: single-stranded DNA-binding protein SSB1 [K03111]
  D8B20_21190: single-stranded DNA-binding protein [K03111]
  recF (D8B20_00020): DNA replication/repair protein RecF [K03629]
  recO (D8B20_12875): DNA repair protein RecO [K03584]
  recR (D8B20_04765): recombination protein RecR [K06187]
  recA (D8B20_13365): recombinase RecA [K03553]
  polA (D8B20_17220): DNA polymerase I [K02335; EC 2.7.7.7]
  ruvA (D8B20_09825): Holliday junction branch migration protein RuvA [K03550]
  ruvB (D8B20_09820): Holliday junction branch migration DNA helicase RuvB [K03551; EC 5.6.2.4]
  ruvC (D8B20_09830): crossover junction endodeoxyribonuclease RuvC [K01159; EC 3.1.21.10]
  recG (D8B20_17145): ATP-dependent DNA helicase RecG [K03655; EC 5.6.2.4]
  D8B20_13790: exodeoxyribonuclease V subunit beta [K03582; EC 3.1.11.5]
  D8B20_13800: exodeoxyribonuclease V subunit gamma [K03583; EC 3.1.11.5]
  D8B20_13785: exodeoxyribonuclease V subunit alpha [K03581; EC 3.1.11.5]
  D8B20_03720: DNA polymerase III subunit alpha [K02337; EC 2.7.7.7]
  D8B20_00010: DNA polymerase III subunit beta [K02338; EC 2.7.7.7]
  D8B20_04755: DNA polymerase III subunit gamma/tau [K02343; EC 2.7.7.7]
  D8B20_05085: DNA polymerase III subunit delta [K02340; EC 2.7.7.7]
  D8B20_06965: DNA polymerase III subunit delta' [K02341; EC 2.7.7.7]
  D8B20_03860: DNA polymerase III subunit epsilon [K02342; EC 2.7.7.7]
  D8B20_09745: DNA polymerase III subunit theta [K02345; EC 2.7.7.7]
  D8B20_10200: DNA polymerase III subunit theta [K02345; EC 2.7.7.7]
  D8B20_02355: DNA polymerase III subunit chi [K02339; EC 2.7.7.7]
  D8B20_02570: DNA polymerase III subunit psi [K02344; EC 2.7.7.7]
  D8B20_16785: primosomal protein N' [K04066; EC 5.6.2.4]
  priB (D8B20_15280): primosomal replication protein N [K02686]
  D8B20_04740: prephenate dehydrogenase [K04067]
  dnaT (D8B20_00140): primosomal protein DnaT [K02317]
